Homologous recombination - Corynebacterium geronticis
KEGG pathway cgk03440
Organism: Corynebacterium geronticis (Prokaryotes > Bacteria > Actinomycetota > Corynebacterium)
Derived from the reference map by orthology, which does not show that the pathway is active here.
Class: Genetic Information Processing > Replication and repair

[Genes]
* ssb1 (CGERO_08375): Single-stranded DNA-binding protein 2 [K03111]
* ssb2 (CGERO_10490): Single-stranded DNA-binding protein [K03111]
* recF (CGERO_00015): DNA replication and repair protein RecF [K03629]
* recO (CGERO_07920): DNA repair protein RecO [K03584]
* recR (CGERO_10220): Recombination protein RecR [K06187]
* CGERO_06565: recombinase A [K03553]
* polA (CGERO_05040): DNA polymerase I [K02335; EC 2.7.7.7]
* ruvA (CGERO_06200): Holliday junction ATP-dependent DNA helicase RuvA [K03550]
* ruvB (CGERO_06195): Holliday junction ATP-dependent DNA helicase RuvB [K03551; EC 5.6.2.4]
* ruvC (CGERO_06205): Crossover junction endodeoxyribonuclease RuvC [K01159; EC 3.1.21.10]
* CGERO_00410: Bacterial regulatory protein, arsR family [K03655; EC 5.6.2.4]
* CGERO_01300: hypothetical protein [K03655; EC 5.6.2.4]
* recG (CGERO_04995): ATP-dependent DNA helicase RecG [K03655; EC 5.6.2.4]
* dnaE2 (CGERO_07245): DNA polymerase III subunit alpha [K02337; EC 2.7.7.7]
* dnaN (CGERO_00010): DNA polymerase III subunit beta [K02338; EC 2.7.7.7]
* dnaX2 (CGERO_10230): DNA polymerase III subunit tau [K02343; EC 2.7.7.7]
* CGERO_08160: hypothetical protein [K02340; EC 2.7.7.7]
* dnaX1 (CGERO_09905): DNA polymerase III subunit tau [K02341; EC 2.7.7.7]
* polC1 (CGERO_04735): DNA polymerase III PolC-type [K02342; EC 2.7.7.7]
* polC2 (CGERO_04900): DNA polymerase III PolC-type [K02342; EC 2.7.7.7]
* polC3 (CGERO_07195): DNA polymerase III PolC-type [K02342; EC 2.7.7.7]
* CGERO_10195: DNA polymerase III subunit epsilon [K02342; EC 2.7.7.7]
* priA (CGERO_05975): Primosomal protein N' [K04066; EC 5.6.2.4]
